Na+-translocating Fd:NADH oxidoreductase in Gibbsiella quercinecans FRB97

Genome GCF_002291425.1 (Gammaproteobacteria); 6 of 6 orthologous groups present.

- RnfA, Na+-translocating ferredoxin:NAD+ oxidoreductase RNF, RnfA subunit (COG4657; EC 7.2.1.2): AWC35_RS24110 (WP_095848630.1, 193 aa), AWC35_RS25280 (WP_095848840.1, 193 aa)
  2 reduced [2Fe-2S]-[ferredoxin] + Na(+)(in) + NAD(+) + H(+) = 2 oxidized [2Fe-2S]-[ferredoxin] + Na(+)(out) + NADH
- RnfB, Na+-translocating ferredoxin:NAD+ oxidoreductase RNF, RnfB subunit (COG2878; EC 7.2.1.2): AWC35_RS24105 (WP_095848629.1, 191 aa)
  2 reduced [2Fe-2S]-[ferredoxin] + Na(+)(in) + NAD(+) + H(+) = 2 oxidized [2Fe-2S]-[ferredoxin] + Na(+)(out) + NADH
- RnfC, Na+-translocating ferredoxin:NAD+ oxidoreductase  RNF, RnfC subunit (COG4656; EC 7.2.1.2): AWC35_RS24100 (WP_095848628.1, 660 aa)
  2 reduced [2Fe-2S]-[ferredoxin] + Na(+)(in) + NAD(+) + H(+) = 2 oxidized [2Fe-2S]-[ferredoxin] + Na(+)(out) + NADH
- RnfD, Na+-translocating ferredoxin:NAD+ oxidoreductase  RNF, RnfD subunit (COG4658; EC 7.2.1.2): AWC35_RS24090 (WP_095848626.1, 361 aa)
  2 reduced [2Fe-2S]-[ferredoxin] + Na(+)(in) + NAD(+) + H(+) = 2 oxidized [2Fe-2S]-[ferredoxin] + Na(+)(out) + NADH
- RnfE, Na+-translocating ferredoxin:NAD+ oxidoreductase  RNF, RnfE subunit (COG4660; EC 7.2.1.2): AWC35_RS24080 (WP_095848625.1, 232 aa)
  2 reduced [2Fe-2S]-[ferredoxin] + Na(+)(in) + NAD(+) + H(+) = 2 oxidized [2Fe-2S]-[ferredoxin] + Na(+)(out) + NADH
- RnfG, Na+-translocating ferredoxin:NAD+ oxidoreductase RNF, RnfG subunit (COG4659; EC 7.2.1.2): AWC35_RS24085 (WP_095849180.1, 209 aa)
  2 reduced [2Fe-2S]-[ferredoxin] + Na(+)(in) + NAD(+) + H(+) = 2 oxidized [2Fe-2S]-[ferredoxin] + Na(+)(out) + NADH
